acetaldehyde biosynthesis I in Paragemmobacter aquarius
Subsystem of Gemmobacter-aquarius (paromita98/RECONSTRUCTION-OF-GENOME-SCALE-METABOLIC-MODEL), a genome-scale metabolic model of Paragemmobacter aquarius. It holds 17 reactions and 2 genes.

1. Ethanol:NAD+ oxidoreductase (rxn00543_c0), EC 1.1.1.1
   NAD + Ethanol <-> H+ + NADH + Acetaldehyde  (cytosol)

2. Glycerol:NAD+ oxidoreductase (rxn00763_c0), EC 1.1.1.21, 1.1.1.139
   NAD + Glycerol <-> H+ + NADH + D-Glyceraldehyde  (cytosol)
   Genes: NZ_CP028918_1_2975306_2974503

3. Retinol:NAD+ oxidoreductase (rxn01530_c0), EC 1.1.1.105
   NAD + Retinol <-> H+ + NADH + Retinal  (cytosol)
   Genes: NZ_CP028918_1_379807_379010

4. Propane-1,3-diol:NAD+ 1-oxidoreductase (rxn01710_c0), EC 1.1.1.1
   H+ + NADH + Propanal <-> NAD + Optal  (cytosol)

5. Phenylethylalcohol:NAD+ oxidoreductase (rxn01902_c0), EC 1.1.1.1
   NAD + 2-phenylethanol <-> H+ + NADH + alpha-Tolualdehyde  (cytosol)

6. 4-Hydroxyphenylethanol:NAD+ oxidoreductase (rxn02996_c0), EC 1.1.1.1
   NAD + Tyrosol <-> H+ + NADH + 4-Hydroxyphenylacetaldehyde  (cytosol)

7. rxn03282 (rxn03282_c0), EC 1.1.1.1
   NAD + 5beta-Cholestane-3alpha,7alpha,26-triol <-> H+ + NADH + 3alpha,7alpha-Dihydroxy-5beta-cholestan-26-al  (cytosol)

8. 3,4-Dihydroxyphenylethyleneglycol:NAD+ oxidoreductase (rxn03333_c0), EC 1.1.1.1
   NAD + 3,4-Dihydroxyphenylethyleneglycol <-> H+ + NADH + 3,4-Dihydroxymandelaldehyde  (cytosol)

9. 3-Methylbutanol:NAD(P) oxidoreductase (rxn03955_c0), EC 1.1.1.1
   NAD + Isoamyl alcohol <-> H+ + NADH + 3-Methylbutanal  (cytosol)

10. 1-hydroxymethylnaphthalene:NAD+ oxidoreductase (rxn04726_c0), EC 1.1.1.1
   NAD + 1-Naphthalenemethanol <-> H+ + NADH + 1-Naphthaldehyde  (cytosol)

11. (2-naphthyl)methanol:NAD+ oxidoreductase (rxn04736_c0), EC 1.1.1.1
   NAD + (2-Naphthyl)methanol <-> H+ + NADH + 2-Naphthaldehyde  (cytosol)

12. Trichloroethanol:NAD+ oxidoreductase (rxn04908_c0), EC 1.1.1.1
   H+ + NADH + Chloral hydrate -> H2O + NAD + Trichloroethanol  (cytosol)

13. alcophosphamide:NAD+ oxidoreductase (rxn11809_c0), EC 1.1.1.1
   H+ + NADH + Aldophosphamide <-> NAD + Alcophosphamide  (cytosol)

14. 2-phenyl-1,3-propanediol monocarbamate:NAD+ oxidoreductase (rxn11834_c0), EC 1.1.1.1
   NAD + 2-Phenyl-1,3-propanediol monocarbamate <-> H+ + NADH + 3-Carbamoyl-2-phenylpropionaldehyde  (cytosol)

15. 4-hydroxy-5-phenyltetrahydro-1,3-oxazin-2-one:NAD+ oxidoreductase (rxn11838_c0), EC 1.1.1.1
   NAD + 4-Hydroxy-5-phenyltetrahydro-1,3-oxazin-2-one <-> H+ + NADH + 5-Phenyl-1,3-oxazinane-2,4-dione  (cytosol)

16. trans-3-Chloro-2-propene-1-ol:NAD+ oxidoreductase (rxn14054_c0), EC 1.1.1.1
   NAD + trans-3-Chloro-2-propene-1-ol <-> H+ + NADH + 3-Chloroallyl aldehyde  (cytosol)

17. cis-3-Chloro-2-propene-1-ol:NAD+ oxidoreductase (rxn14089_c0), EC 1.1.1.1
   NAD + cis-3-Chloro-2-propene-1-ol <-> H+ + NADH + cis-3-Chloroallyl aldehyde  (cytosol)

Genes: NZ_CP028918_1_2975306_2974503, NZ_CP028918_1_379807_379010